A KEGG organism pathway
Organism: Bombiscardovia apis (Prokaryotes > Bacteria > Actinomycetota > Bombiscardovia)
Genes are placed on KEGG's reference pathway by orthology. The organism may not use every step.
Only part of this genome's gene assignments is listed here.

[Genes]
  pnp (KIMH_13260): polyribonucleotide nucleotidyltransferase [K00962; EC 2.7.7.8]
  ruvC (KIMH_07970): crossover junction endodeoxyribonuclease RuvC [K01159; EC 3.1.21.10]
  dnaB (KIMH_14790): replicative DNA helicase [K02314; EC 5.6.2.3]
  dnaG (KIMH_10720): DNA primase [K02316; EC 2.7.7.101]
  polA (KIMH_05930): DNA polymerase I [K02335; EC 2.7.7.7]
  dnaE (KIMH_04850): DNA-directed DNA polymerase [K02337; EC 2.7.7.7]
  dnaN (KIMH_00030): DNA polymerase III subunit beta [K02338; EC 2.7.7.7]
  KIMH_07250: DNA polymerase III subunit delta [K02340; EC 2.7.7.7]
  KIMH_14390: DNA polymerase III subunit delta' [K02341; EC 2.7.7.7]
  KIMH_06020: hypothetical protein [K02342; EC 2.7.7.7]
  KIMH_09580: DNA polymerase III subunit epsilon [K02342; EC 2.7.7.7]
  dnaX (KIMH_14560): DNA polymerase III subunit gamma and tau [K02343; EC 2.7.7.7]
  KIMH_02290: single-strand DNA-binding protein [K03111]
  ruvB (KIMH_07950): Holliday junction ATP-dependent DNA helicase RuvB [K03551; EC 5.6.2.4]
  recA (KIMH_09120): recombination protein RecA [K03553]
  KIMH_09110: regulatory protein [K03565]
  recO (KIMH_04640): DNA repair protein RecO (recombination protein O) [K03584]
  recF (KIMH_00040): DNA replication and repair protein RecF [K03629]
  recN (KIMH_08600): DNA repair protein RecN (Recombination protein N) [K03631]
  recQ (KIMH_10780): ATP-dependent DNA helicase RecQ [K03654; EC 5.6.2.4]
  KIMH_00640: hypothetical protein [K03655; EC 5.6.2.4]
  recG (KIMH_02880): ATP-dependent DNA helicase RecG [K03655; EC 5.6.2.4]
  KIMH_03930: DNA helicase [K03657; EC 5.6.2.4]
  KIMH_04580: DNA helicase [K03657; EC 5.6.2.4]
  pcrA (KIMH_06830): DNA helicase [K03657; EC 5.6.2.4]
  recR (KIMH_14550): recombination protein RecR [K06187]
  KIMH_11120: ATP-dependent DNA helicase PIF1 [K15255; EC 5.6.2.3]

The pathway described above: Homologous recombination - Bombiscardovia apis
KEGG pathway bapk03440
Class: Genetic Information Processing > Replication and repair

Homologous recombination (HR) is essential for the accurate repair of DNA double-strand breaks (DSBs), potentially lethal lesions. HR takes place in the late S-G2 phase of the cell cycle and involves the generation of a single-stranded region of DNA, followed by strand invasion, formation of a Holliday junction, DNA synthesis using the intact strand as a template, branch migration and resolution. It is investigated that RecA/Rad51 family proteins play a central role. The breast cancer susceptibility protein Brca2 and the RecQ helicase BLM (Bloom syndrome mutated) are tumor suppressors that maintain genome integrity, at least in part, through HR.
